# Pyrimidine metabolism - Pseudomonas azotoformans
KEGG pathway pazo00240
Organism: Pseudomonas azotoformans (Prokaryotes > Bacteria > other Gammaproteobacteria > Pseudomonas)
Derived from the reference map by orthology, which does not show that the pathway is active here.
Class: Metabolism > Nucleotide metabolism

## Pyrimidine degradation, uracil => beta-alanine, thymine => 3-aminoisobutanoate (module M00046, complete in this genome)
1. Uracil <=> 5,6-Dihydrouracil. 5,6-Dihydrouracil + NAD+ <=> Uracil + NADH + H+ (R00977, EC 1.3.1.1). Catalysed by dihydropyrimidine dehydrogenase (NAD+) subunit PreT: AYR47_17510.
2. 5,6-Dihydrouracil <=> 3-Ureidopropionate. 5,6-Dihydrouracil + H2O <=> 3-Ureidopropionate (R02269, EC 3.5.2.2). Catalysed by dihydropyrimidinase: AYR47_17515.
3. 3-Ureidopropionate => beta-Alanine. 3-Ureidopropionate + H2O <=> beta-Alanine + CO2 + Ammonia (R00905, EC 3.5.1.6). Catalysed by beta-ureidopropionase / N-carbamoyl-L-amino-acid hydrolase: AYR47_14650, AYR47_17525, AYR47_25130, AYR47_26620.
4. New starting compound: Thymine <=> (R)-5,6-Dihydrothymine. (R)-5,6-Dihydrothymine + NAD+ <=> Thymine + NADH + H+ (R11026, EC 1.3.1.1). Catalysed by dihydropyrimidine dehydrogenase (NAD+) subunit PreT: AYR47_17510.
5. (R)-5,6-Dihydrothymine <=> (R)-3-Ureidoisobutyrate. (R)-5,6-Dihydrothymine + H2O <=> (R)-3-Ureidoisobutyrate (R03055, EC 3.5.2.2). Catalysed by dihydropyrimidinase: AYR47_17515.
6. (R)-3-Ureidoisobutyrate => (R)-3-Amino-2-methylpropanoate. (R)-3-Ureidoisobutyrate + H2O <=> (R)-3-Amino-2-methylpropanoate + CO2 + Ammonia (R04666, EC 3.5.1.6). Catalysed by beta-ureidopropionase / N-carbamoyl-L-amino-acid hydrolase: AYR47_14650, AYR47_17525, AYR47_25130, AYR47_26620.

## Pyrimidine ribonucleotide biosynthesis, UMP => UDP/UTP,CDP/CTP (module M00052, complete in this genome)
1. UMP <=> UDP. ATP + UMP <=> ADP + UDP (R00158, EC 2.7.4.22). Catalysed by uridylate kinase: AYR47_13565.
2. UDP <=> UTP. ATP + UDP <=> ADP + UTP (R00156, EC 2.7.4.6). Catalysed by nucleoside-diphosphate kinase: AYR47_01220.
3. UTP => CTP. ATP + UTP + Ammonia <=> ADP + Orthophosphate + CTP (R00571, EC 6.3.4.2). Catalysed by CTP synthase: pyrG (AYR47_13645). Alternatively: ATP + UTP + L-Glutamine + H2O <=> ADP + Orthophosphate + CTP + L-Glutamate (R00573, EC 6.3.4.2). Catalysed by CTP synthase: pyrG.
4. CTP <=> CDP. ATP + CDP <=> ADP + CTP (R00570, EC 2.7.4.6). Catalysed by nucleoside-diphosphate kinase: AYR47_01220.

## De novo pyrimidine biosynthesis, glutamine (+ PRPP) => UMP (module M00051, partly present)
1. L-Glutamine => Carbamoyl phosphate. 2 ATP + L-Glutamine + HCO3- + H2O <=> 2 ADP + Orthophosphate + L-Glutamate + Carbamoyl phosphate (R00575, EC 6.3.5.5). Catalysed by carbamoyl-phosphate synthase large subunit: carB (AYR47_02230); carbamoyl-phosphate synthase small subunit: AYR47_02235.
2. Carbamoyl phosphate => N-Carbamoyl-L-aspartate. Carbamoyl phosphate + L-Aspartate <=> Orthophosphate + N-Carbamoyl-L-aspartate (R01397, EC 2.1.3.2). Catalysed by aspartate carbamoyltransferase catalytic subunit: pyrB (AYR47_04960).
3. N-Carbamoyl-L-aspartate <=> (S)-Dihydroorotate. (S)-Dihydroorotate + H2O <=> N-Carbamoyl-L-aspartate (R01993, EC 3.5.2.3). Catalysed by dihydroorotase: AYR47_04965, AYR47_06645, AYR47_13055.
4. (S)-Dihydroorotate <=> Orotate. (S)-Dihydroorotate + Quinone <=> Orotate + Hydroquinone (R01868, EC 1.3.5.2). Catalysed by dihydroorotate dehydrogenase: AYR47_29800.
5. Orotate + 5-Phospho-alpha-D-ribose 1-diphosphate <=> Orotidine 5'-phosphate. Orotidine 5'-phosphate + Diphosphate <=> Orotate + 5-Phospho-alpha-D-ribose 1-diphosphate (R01870, EC 2.4.2.10). Catalysed by orotate phosphoribosyltransferase: pyrE (AYR47_06100).
6. Orotidine 5'-phosphate => UMP. Orotidine 5'-phosphate <=> UMP + CO2 (R00965, EC 4.1.1.23). Catalysed by orotidine-5'-phosphate decarboxylase: AYR47_16415.

## Pyrimidine deoxyribonucleotide biosynthesis, UDP => dTTP (module M00938, partly present)
1. UDP => dUDP. Reaction R02018. No gene is listed for this step.
2. dUDP <=> dUTP. ATP + dUDP <=> ADP + dUTP (R02331, EC 2.7.4.6). Catalysed by nucleoside-diphosphate kinase: AYR47_01220.
3. dUTP => dUMP. dUTP + H2O <=> dUMP + Diphosphate (R02100, EC 3.6.1.23). Catalysed by dUTP diphosphatase: AYR47_06075.
4. dUMP => dTMP. dUMP + 5,10-Methylenetetrahydrofolate <=> Dihydrofolate + dTMP (R02101, EC 2.1.1.45). Catalysed by thymidylate synthase: AYR47_05255.
5. dTMP => dTDP. ATP + dTMP <=> ADP + dTDP (R02094, EC 2.7.4.9). Catalysed by dTMP kinase: AYR47_30300.
6. dTDP <=> dTTP. ATP + dTDP <=> ADP + dTTP (R02093, EC 2.7.4.6). Catalysed by nucleoside-diphosphate kinase: AYR47_01220.

## Further reactions
Uracil => UMP. UMP + Diphosphate <=> Uracil + 5-Phospho-alpha-D-ribose 1-diphosphate (R00966, EC 2.4.2.9). Catalysed by uracil phosphoribosyltransferase: upp (AYR47_11805); pyrimidine operon attenuation protein / uracil phosphoribosyltransferase: AYR47_04955.
UMP => Uridine. UMP + H2O <=> Uridine + Orthophosphate (R00963, EC 3.1.3.5). Catalysed by 5'-nucleotidase: AYR47_15720; 5'/3'-nucleotidase: AYR47_13695.
UMP => Uracil. UMP + H2O <=> Uracil + D-Ribose 5-phosphate (R12955, EC 3.2.2.10). Catalysed by pyrimidine/purine-5'-nucleotide nucleosidase: AYR47_15245.
Uridine <=> Uracil. Uridine + Orthophosphate <=> Uracil + alpha-D-Ribose 1-phosphate (R01876, EC 2.4.2.2). Catalysed by purine/pyrimidine-nucleoside phosphorylase: AYR47_28680.
dUMP => dUDP. ATP + dUMP <=> ADP + dUDP (R02098, EC 2.7.4.9). Catalysed by dTMP kinase: AYR47_30300.
dUMP => Deoxyuridine. dUMP + H2O <=> Deoxyuridine + Orthophosphate (R02102, EC 3.1.3.5). Catalysed by 5'-nucleotidase: AYR47_15720; 5'/3'-nucleotidase: AYR47_13695.
dTMP => Thymidine. dTMP + H2O <=> Thymidine + Orthophosphate (R01569, EC 3.1.3.5). Catalysed by 5'-nucleotidase: AYR47_15720; 5'/3'-nucleotidase: AYR47_13695.
dTMP => Thymine. dTMP + H2O <=> Thymine + 2-Deoxy-D-ribose 1-phosphate (R12956, EC 3.2.2.10). Catalysed by pyrimidine/purine-5'-nucleotide nucleosidase: AYR47_15245.
Thymidine <=> Thymine + 2-Deoxy-D-ribose 1-phosphate. Thymidine + Orthophosphate <=> Thymine + 2-Deoxy-D-ribose 1-phosphate (R01570, EC 2.4.2.2). Catalysed by purine/pyrimidine-nucleoside phosphorylase: AYR47_28680.
dTTP => dTMP. dTTP + H2O <=> dTMP + Diphosphate (R11323, EC 3.6.1.9). Catalysed by nucleoside triphosphate diphosphatase: AYR47_29205.
UTP => UMP. UTP + H2O <=> UMP + Diphosphate (R00662, EC 3.6.1.9, 3.6.1.-). Catalysed by nucleoside triphosphate diphosphatase: AYR47_29205; UTP pyrophosphatase: AYR47_04645.
CTP => CMP. CTP + H2O <=> CMP + Diphosphate (R00515, EC 3.6.1.9). Catalysed by nucleoside triphosphate diphosphatase: AYR47_29205.
CMP => Cytosine. CMP + H2O <=> Cytosine + D-Ribose 5-phosphate (R00510, EC 3.2.2.10). Catalysed by pyrimidine/purine-5'-nucleotide nucleosidase: AYR47_15245.
Cytosine => Uracil. Cytosine + H2O <=> Uracil + Ammonia (R00974, EC 3.5.4.1). Catalysed by cytosine/creatinine deaminase: AYR47_17245.
Cytosine <=> Cytidine. Cytidine + Orthophosphate <=> Cytosine + alpha-D-Ribose 1-phosphate (R02296, EC 2.4.2.2). Catalysed by purine/pyrimidine-nucleoside phosphorylase: AYR47_28680.
CMP => Cytidine. CMP + H2O <=> Cytidine + Orthophosphate (R00511, EC 3.1.3.5). Catalysed by 5'-nucleotidase: AYR47_15720; 5'/3'-nucleotidase: AYR47_13695.
CMP <=> CDP. ATP + CMP <=> ADP + CDP (R00512, EC 2.7.4.25). Catalysed by CMP/dCMP kinase: AYR47_15390.
dCDP <=> dCTP. ATP + dCDP <=> ADP + dCTP (R02326, EC 2.7.4.6). Catalysed by nucleoside-diphosphate kinase: AYR47_01220.
dCMP => Deoxycytidine. dCMP + H2O <=> Deoxycytidine + Orthophosphate (R01664, EC 3.1.3.5). Catalysed by 5'-nucleotidase: AYR47_15720; 5'/3'-nucleotidase: AYR47_13695.
dCMP <=> dCDP. ATP + dCMP <=> ADP + dCDP (R01665, EC 2.7.4.25). Catalysed by CMP/dCMP kinase: AYR47_15390.
2'-Deoxy-5-hydroxymethylcytidine-5'-diphosphate => 2'-Deoxy-5-hydroxymethylcytidine-5'-triphosphate. 2'-Deoxy-5-hydroxymethylcytidine-5'-diphosphate + ATP <=> 2'-Deoxy-5-hydroxymethylcytidine-5'-triphosphate + ADP (R00139, EC 2.7.4.6). Catalysed by nucleoside-diphosphate kinase: AYR47_01220.
dCTP => dUTP. dCTP + H2O <=> dUTP + Ammonia (R02325, EC 3.5.4.13). Catalysed by dCTP deaminase: dcd (AYR47_13720).
5-Methylcytosine => Thymine. 5-Methylcytosine + H2O <=> Thymine + Ammonia (R01411, EC 3.5.4.1). Catalysed by cytosine/creatinine deaminase: AYR47_17245.
3'-UMP => Uridine. 3'-UMP + H2O <=> Uridine + Orthophosphate (R01877, EC 3.1.3.6). Catalysed by 5'/3'-nucleotidase: AYR47_13695.
3'-CMP => Cytidine. 3'-CMP + H2O <=> Cytidine + Orthophosphate (R02370, EC 3.1.3.6). Catalysed by 5'/3'-nucleotidase: AYR47_13695.

## Other genes on the map
AYR47_17505: dihydropyrimidine dehydrogenase subunit

## Modules complete in this genome
Pyrimidine degradation, uracil => beta-alanine, thymine => 3-aminoisobutanoate (M00046)
Pyrimidine ribonucleotide biosynthesis, UMP => UDP/UTP,CDP/CTP (M00052)
